Target: Tecpr2
Organism: Rattus norvegicus (translated from human by orthology)
Evidence: text mining, prediction, high-throughput screens or automatic expansion of pathway diagrams; not curated as such by hand
Identifier: D4A6U4

Text-mined or predicted regulation:
- Transcription factors without a cited paper, each regulates transcription of Tecpr2: A0A8I5ZMQ8, E2f4, Egr1, Foxa1, Gata3, Hnf4a, Mitf, Runx1 [PAZAR, DoRothEA confidence D]; Fli1, Znf143 [ReMap, DoRothEA confidence D]; Tfap2c [PAZAR, ReMap, DoRothEA confidence B]